EMBL GEMs Methylophaga muralis Bur 1: Reactions with no subsystem
Organism: Methylophaga muralis Bur 1
8 reactions and 5 genes.

reaction | equation | compartment | EC | gene rule | PMID
ALCD2yi: Alcohol dehydrogenase (ethanol, NADP) | Acetaldehyde + H+ + NADPH → Ethanol + NADP+ | cytosol | 1.1.1.71 | WP_069296692.1 | -
CMLDC: 4 carboxymuconolactone decarboxylase | 4-Carboxymuconolactone → CO2 + H+ + 5-Oxo-4,5-dihydrofuran-2-acetate | cytosol | 4.1.1.44 | - | -
CPPPGOAN2_1: Oxygen Independent coproporphyrinogen-III oxidase | 2 S-Adenosyl-L-methionine + Coproporphyrinogen III + 2 NADPH + 2 Ferredoxin (oxidized form 4:2) → 2 CO2 + 2 5'-Deoxyadenosine + 2 H+ + 2 L-Methionine + 2 NADP+ + Protoporphyrinogen IX + 2 Ferredoxin (reduced form 4:2) | cytosol | - | WP_069296149.1 | -
Growth: Biomass reaction | 0.000215957 10-Formyltetrahydrofolate + 0.497466 L-Alanine + 0.000215957 S-Adenosyl-L-methionine + 0.286451 L-Arginine + 0.233442 L-Asparagine + 0.233442 L-Aspartate + 52.4155 ATP + 0.00504062 Calcium + 0.00504062 Chloride + 0.000557809 CoA + 9.68419e-05 Co2+ + 0.129292 CTP + 0.000686609 Cu2+ + 0.0886878 L-Cysteine + 0.0253397 DATP + 0.0261638 DCTP + 0.0261638 DGTP + 0.0253397 DTTP + 0.000215957 FAD + 0.00650293 Fe2+ + 0.00756142 Fe3+ + 0.254849 L-Glutamine + 0.254849 L-Glutamate + 0.59329 Glycine + 0.208303 GTP + 47.0666 H2O + 0.0917461 L-Histidine + 0.281354 L-Isoleucine + 0.189029 Potassium + 0.436303 L-Leucine + 0.332324 L-Lysine + 0.148832 L-Methionine + 0.00840103 Magnesium + 0.000215957 5,10-Methylenetetrahydrofolate + 0.000669178 Mn2+ + 9.68419e-05 Menaquinol 8 + 0.00177318 NAD+ + 0.000432883 NADP+ + 0.179414 L-Phenylalanine + 0.214074 L-Proline + 0.000215957 Pyridoxal 5'-phosphate + 0.000215957 Riboflavin + 0.208977 L-Serine + 0.004201 Sulfate + 0.000215957 5,6,7,8-Tetrahydrofolate + 0.000215957 Thiamine diphosphate + 0.245675 L-Threonine + 0.0550478 L-Tryptophan + 0.133541 L-Tyrosine + 0.0968419 Undecaprenyl-diphospho-N-acetylmuramoyl-(N-acetylglucosamine)-L-ala-D-glu-meso-2,6-diaminopimeloyl-D-ala-D-ala + 0.139553 UTP + 0.409798 L-Valine + 0.000330231 Zinc → 52.2462 ADP + 52.2462 H+ + 52.242 Phosphate + 0.749462 Diphosphate | cytosol | - | - | -
CYSS2 | O-Acetyl-L-serine + Thiosulfate → Acetate + S-Sulfo-L-cysteine | cytosol | 2.5.1.47 | WP_069296203.1 | -
GRXR: Glutaredoxin reductase | Glutaredoxin (oxidized) + 2 Reduced glutathione → Glutaredoxin (reduced) + Oxidized glutathione | cytosol | 1.8.4.2 | WP_069294908.1 or WP_069296039.1 | -
HACD1_2: 3 hydroxyacyl CoA dehydrogenase  acetoacetyl CoA | Acetoacetyl-CoA + H+ + NADH ⇌ NAD+ + S 3 Hydroxybutyryl CoA | cytosol | - | - | -
ECOAH1_2: 3 hydroxyacyl CoA dehydratase  3 hydroxybutanoyl CoA | S 3 Hydroxybutyryl CoA ⇌ Crotonoyl-CoA + H2O | cytosol | - | - | -

Genes: WP_069296692.1, WP_069296149.1, WP_069296203.1, WP_069294908.1, WP_069296039.1